MapMan bin: Protein translocation > chloroplast > inner envelope TIC translocation system
Species: Beta vulgaris subsp. vulgaris
Database: MapMan bin assignment (MapMan store resource 534)
Identifier: 23.1.3
Parent bin: Protein translocation > chloroplast
Child terms with annotated genes: Protein translocation > chloroplast > inner envelope TIC translocation system > TIC-20 complex (6); Protein translocation > chloroplast > inner envelope TIC translocation system > translocation channel (Tic110) (1); Protein translocation > chloroplast > inner envelope TIC translocation system > co-chaperone (Tic40) (1); Protein translocation > chloroplast > inner envelope TIC translocation system > AAA-ATPase motor complex (14); Protein translocation > chloroplast > inner envelope TIC translocation system > redox regulon complex (4); Protein translocation > chloroplast > inner envelope TIC translocation system > regulatory factor (Tic22) (2); Protein translocation > chloroplast > inner envelope TIC translocation system > TOC-TIC interconnecting protein (Tic236) (1)

Protein translocation > chloroplast > inner envelope TIC translocation system > TIC-20 complex (6):
bv6_143840_drtt, bv1_009210_azut, bv9_211140_goft, bv1_006900_adqt, bv6_147420_rrnh, bv5_103200_mjgj

Protein translocation > chloroplast > inner envelope TIC translocation system > translocation channel (Tic110) (1):
bv7_175590_ysma

Protein translocation > chloroplast > inner envelope TIC translocation system > co-chaperone (Tic40) (1):
bv1_001720_oyuy

Protein translocation > chloroplast > inner envelope TIC translocation system > AAA-ATPase motor complex (14):
- bv5_124340_wwkd
- bv2_039360_yzyu
- bv4_078510_yuwp
- orf393 (orf393)
- q9mf42
- bv2_025910_kfop
- bv9_221850_xxmt
- bv5_114690_tgds
- bv_011220_skzh
- alg63331.1
- bv6_132870_gxut
- bv2_047140_szjp
- q9mf41
- alg63348.1

Protein translocation > chloroplast > inner envelope TIC translocation system > redox regulon complex (4):
- bv2_044830_gkdo
- bv9_217930_tufz
- bv3_055020_ussm
- bv3_055030_aywq

Protein translocation > chloroplast > inner envelope TIC translocation system > regulatory factor (Tic22) (2):
bv3_065260_jraz, bv7_162930_taia

Protein translocation > chloroplast > inner envelope TIC translocation system > TOC-TIC interconnecting protein (Tic236) (1):
- bv2_043710_efgu
